EMBL GEMs Clostridium caminithermale DSM 15212: Cell Envelope Biosynthesis
Organism: Clostridium caminithermale DSM 15212
95 reactions and 32 genes.
The model file names no subsystems; reactions are grouped by the subsystem or pathway that their identifiers have in BiGG, VMH, KEGG or MetaCyc, so a group may be only a fragment of its pathway.

1. 3-oxoacyl-[acyl-carrier-protein] reductase (n-C4:0) (3OAR40), EC 1.1.1.100
   Acetoacetyl-ACP + H+ + NADPH ⇌ (3R)-3-Hydroxyacyl-[acyl-carrier protein] + NADP+  (cytosol)
   Genes: WP_073146977.1 or WP_073148980.1

2. 3-hydroxyacyl-[acyl-carrier-protein] dehydratase (n-C4:0) (3HAD40), EC 4.2.1.58
   (3R)-3-Hydroxyacyl-[acyl-carrier protein] → But-2-enoyl-[acyl-carrier protein] + H2O  (cytosol)
   Genes: WP_073146933.1

3. Enoyl-[acyl-carrier-protein] reductase (NADH) (n-C4:0) (EAR40x), EC 2.3.1.-
   But-2-enoyl-[acyl-carrier protein] + H+ + NADH → Butyryl-ACP (n-C4:0ACP) + NAD+  (cytosol)

4. 3-oxoacyl-[acyl-carrier-protein] synthase (n-C6:0) (3OAS60), EC 2.3.1.86
   Butyryl-ACP (n-C4:0ACP) + H+ + Malonyl-[acyl-carrier protein] → 3-Oxohexanoyl-[acyl-carrier protein] + Acyl carrier protein + CO2  (cytosol)
   Genes: WP_073148976.1 or WP_073148984.1

5. 3-oxoacyl-[acyl-carrier-protein] reductase (n-C6:0) (3OAR60), EC 2.3.1.86
   3-Oxohexanoyl-[acyl-carrier protein] + H+ + NADPH ⇌ (R)-3-Hydroxyhexanoyl-[acyl-carrier protein] + NADP+  (cytosol)
   Genes: WP_073146977.1 or WP_073148980.1

6. 3-hydroxyacyl-[acyl-carrier-protein] dehydratase (n-C6:0) (3HAD60), EC 4.2.1.59
   (R)-3-Hydroxyhexanoyl-[acyl-carrier protein] → H2O + Trans-Hex-2-enoyl-[acyl-carrier protein]  (cytosol)
   Genes: WP_073146933.1

7. Enoyl-[acyl-carrier-protein] reductase (NADH) (n-C6:0) (EAR60x), EC 2.3.1.-
   H+ + NADH + Trans-Hex-2-enoyl-[acyl-carrier protein] → Hexanoyl-ACP (n-C6:0ACP) + NAD+  (cytosol)

8. 3-oxoacyl-[acyl-carrier-protein] synthase (n-C8:0) (3OAS80), EC 2.3.1.86
   H+ + Hexanoyl-ACP (n-C6:0ACP) + Malonyl-[acyl-carrier protein] → 3-Oxooctanoyl-[acyl-carrier protein] + Acyl carrier protein + CO2  (cytosol)
   Genes: WP_073148976.1 or WP_073148984.1

9. 3-oxoacyl-[acyl-carrier-protein] reductase (n-C8:0) (3OAR80), EC 2.3.1.86
   3-Oxooctanoyl-[acyl-carrier protein] + H+ + NADPH ⇌ (R)-3-Hydroxyoctanoyl-[acyl-carrier protein] + NADP+  (cytosol)
   Genes: WP_073146977.1 or WP_073148980.1

10. 3-hydroxyacyl-[acyl-carrier-protein] dehydratase (n-C8:0) (3HAD80), EC 4.2.1.59
   (R)-3-Hydroxyoctanoyl-[acyl-carrier protein] → H2O + Trans-Oct-2-enoyl-[acyl-carrier protein]  (cytosol)
   Genes: WP_073146933.1

11. Enoyl-[acyl-carrier-protein] reductase (NADH) (n-C8:0) (EAR80x), EC 2.3.1.-
   H+ + NADH + Trans-Oct-2-enoyl-[acyl-carrier protein] → NAD+ + Octanoyl-ACP (n-C8:0ACP)  (cytosol)

12. 3-oxoacyl-[acyl-carrier-protein] synthase (n-C10:0) (3OAS100), EC 2.3.1.86
   H+ + Malonyl-[acyl-carrier protein] + Octanoyl-ACP (n-C8:0ACP) → 3-Oxodecanoyl-[acyl-carrier protein] + Acyl carrier protein + CO2  (cytosol)
   Genes: WP_073148976.1 or WP_073148984.1

13. 3-oxoacyl-[acyl-carrier-protein] reductase (n-C10:0) (3OAR100), EC 2.3.1.86
   3-Oxodecanoyl-[acyl-carrier protein] + H+ + NADPH ⇌ (R)-3-Hydroxydecanoyl-[acyl-carrier protein] + NADP+  (cytosol)
   Genes: WP_073146977.1 or WP_073148980.1

14. 3-hydroxyacyl-[acyl-carrier-protein] dehydratase (n-C10:0) (3HAD100), EC 4.2.1.59
   (R)-3-Hydroxydecanoyl-[acyl-carrier protein] → H2O + Trans-Dec-2-enoyl-[acyl-carrier protein]  (cytosol)
   Genes: WP_073146933.1

15. Trans-2-decenoyl-ACP isomerase (T2DECAI)
   Trans-Dec-2-enoyl-[acyl-carrier protein] ⇌ Cis-dec-3-enoyl-[acyl-carrier protein] (n-C10:1)  (cytosol)

16. 3-oxoacyl-[acyl-carrier-protein] synthase (n-C12:1) (3OAS121), EC 2.3.1.41
   Cis-dec-3-enoyl-[acyl-carrier protein] (n-C10:1) + H+ + Malonyl-[acyl-carrier protein] → 3-oxo-cis-dodec-5-enoyl-[acyl-carrier protein] + Acyl carrier protein + CO2  (cytosol)
   Genes: WP_073148976.1 or WP_073148984.1

17. 3-oxoacyl-[acyl-carrier-protein] reductase (n-C12:1) (3OAR121), EC 1.1.1.100
   3-oxo-cis-dodec-5-enoyl-[acyl-carrier protein] + H+ + NADPH → (R)-3-hydroxy-cis-dodec-5-enoyl-[acyl-carrier protein] + NADP+  (cytosol)
   Genes: WP_073146977.1 or WP_073148980.1

18. 3-hydroxyacyl-[acyl-carrier-protein] dehydratase (n-C12:1) (3HAD121), EC 4.2.1.61
   (R)-3-hydroxy-cis-dodec-5-enoyl-[acyl-carrier protein] → H2O + Trans-3-cis-5-dodecenoyl-[acyl-carrier protein]  (cytosol)
   Genes: WP_073146933.1

19. Enoyl-[acyl-carrier-protein] reductase (NADH) (n-C12:1) (EAR121x), EC 1.3.1.9
   H+ + NADH + Trans-3-cis-5-dodecenoyl-[acyl-carrier protein] → Cis-dodec-5-enoyl-[acyl-carrier protein] (n-C12:1) + NAD+  (cytosol)

20. 3-oxoacyl-[acyl-carrier-protein] synthase (n-C14:1) (3OAS141), EC 2.3.1.41
   Cis-dodec-5-enoyl-[acyl-carrier protein] (n-C12:1) + H+ + Malonyl-[acyl-carrier protein] → 3-oxo-cis-myristol-7-eoyl-[acyl-carrier protein] + Acyl carrier protein + CO2  (cytosol)
   Genes: WP_073148976.1 or WP_073148984.1

21. 3-oxoacyl-[acyl-carrier-protein] reductase (n-C14:1) (3OAR141), EC 1.1.1.100
   3-oxo-cis-myristol-7-eoyl-[acyl-carrier protein] + H+ + NADPH → (R)-3-hydroxy-cis-myristol-7-eoyl-[acyl-carrier protein] + NADP+  (cytosol)
   Genes: WP_073146977.1 or WP_073148980.1

22. 3-hydroxyacyl-[acyl-carrier-protein] dehydratase (n-C14:1) (3HAD141), EC 4.2.1.61
   (R)-3-hydroxy-cis-myristol-7-eoyl-[acyl-carrier protein] → H2O + Trans-3-cis-7-myristoleoyl-[acyl-carrier protein]  (cytosol)
   Genes: WP_073146933.1

23. Enoyl-[acyl-carrier-protein] reductase (NADH) (n-C14:1) (EAR141x), EC 1.3.1.9
   H+ + NADH + Trans-3-cis-7-myristoleoyl-[acyl-carrier protein] → NAD+ + Cis-tetradec-7-enoyl-[acyl-carrier protein] (n-C14:1)  (cytosol)

24. 3-oxoacyl-[acyl-carrier-protein] synthase (n-C16:1) (3OAS161), EC 2.3.1.41
   H+ + Malonyl-[acyl-carrier protein] + Cis-tetradec-7-enoyl-[acyl-carrier protein] (n-C14:1) → 3-oxo-cis-palm-9-eoyl-[acyl-carrier protein] + Acyl carrier protein + CO2  (cytosol)
   Genes: WP_073148976.1 or WP_073148984.1

25. 3-oxoacyl-[acyl-carrier-protein] reductase (n-C16:1) (3OAR161), EC 1.1.1.100
   3-oxo-cis-palm-9-eoyl-[acyl-carrier protein] + H+ + NADPH → (R)-3-hydroxy-cis-palm-9-eoyl-[acyl-carrier protein] + NADP+  (cytosol)
   Genes: WP_073146977.1 or WP_073148980.1

26. 3-hydroxyacyl-[acyl-carrier-protein] dehydratase (n-C16:1) (3HAD161), EC 4.2.1.61
   (R)-3-hydroxy-cis-palm-9-eoyl-[acyl-carrier protein] → H2O + Trans-3-cis-9-palmitoleoyl-[acyl-carrier protein]  (cytosol)
   Genes: WP_073146933.1

27. Enoyl-[acyl-carrier-protein] reductase (NADH) (n-C16:1) (EAR161x), EC 1.3.1.9
   H+ + NADH + Trans-3-cis-9-palmitoleoyl-[acyl-carrier protein] → Cis-hexadec-9-enoyl-[acyl-carrier protein] (n-C16:1) + NAD+  (cytosol)

28. 3-oxoacyl-[acyl-carrier-protein] synthase (n-C18:1) (3OAS181), EC 2.3.1.179
   H+ + Cis-hexadec-9-enoyl-[acyl-carrier protein] (n-C16:1) + Malonyl-[acyl-carrier protein] → 3-oxo-cis-vacc-11-enoyl-[acyl-carrier protein] + Acyl carrier protein + CO2  (cytosol)
   Genes: WP_073148976.1 or WP_073148984.1

29. 3-oxoacyl-[acyl-carrier-protein] reductase (n-C18:1) (3OAR181), EC 1.1.1.100
   3-oxo-cis-vacc-11-enoyl-[acyl-carrier protein] + H+ + NADPH → (R)-3-hydroxy-cis-vacc-11-enoyl-[acyl-carrier protein] + NADP+  (cytosol)
   Genes: WP_073146977.1 or WP_073148980.1

30. 3-hydroxyacyl-[acyl-carrier-protein] dehydratase (n-C18:1) (3HAD181), EC 4.2.1.61
   (R)-3-hydroxy-cis-vacc-11-enoyl-[acyl-carrier protein] → H2O + Trans-3-cis-11-vacceoyl-[acyl-carrier protein]  (cytosol)
   Genes: WP_073146933.1

31. Enoyl-[acyl-carrier-protein] reductase (NADH) (n-C18:1) (EAR181x), EC 1.3.1.9
   H+ + NADH + Trans-3-cis-11-vacceoyl-[acyl-carrier protein] → NAD+ + Cis-octadec-11-enoyl-[acyl-carrier protein] (n-C18:1)  (cytosol)

32. Acyl-[acyl-carrier-protein] synthetase (n-C14:0) (AACPS1), EC 6.2.1.20
   Acyl carrier protein + ATP + Tetradecanoate (n-C14:0) → AMP + Myristoyl-ACP (n-C14:0ACP) + Diphosphate  (cytosol)

33. 3-oxoacyl-[acyl-carrier-protein] synthase (n-C16:0) (3OAS160), EC 2.3.1.86
   H+ + Malonyl-[acyl-carrier protein] + Myristoyl-ACP (n-C14:0ACP) → 3-Oxohexadecanoyl-[acyl-carrier protein] + Acyl carrier protein + CO2  (cytosol)
   Genes: WP_073148976.1 or WP_073148984.1

34. 3-oxoacyl-[acyl-carrier-protein] reductase (n-C16:0) (3OAR160), EC 2.3.1.86
   3-Oxohexadecanoyl-[acyl-carrier protein] + H+ + NADPH ⇌ R-3-hydroxypalmitoyl-[acyl-carrier protein] + NADP+  (cytosol)
   Genes: WP_073146977.1 or WP_073148980.1

35. 3-hydroxyacyl-[acyl-carrier-protein] dehydratase (n-C16:0) (3HAD160), EC 4.2.1.59
   R-3-hydroxypalmitoyl-[acyl-carrier protein] → H2O + Trans-Hexadec-2-enoyl-[acyl-carrier protein]  (cytosol)
   Genes: WP_073146933.1

36. Enoyl-[acyl-carrier-protein] reductase (NADH) (n-C16:0) (EAR160x), EC 1.3.1.9
   H+ + NADH + Trans-Hexadec-2-enoyl-[acyl-carrier protein] → NAD+ + Palmitoyl-ACP (n-C16:0ACP)  (cytosol)

37. 3-oxoacyl-[acyl-carrier-protein] synthase (n-C18:0) (3OAS180), EC 2.3.1.41
   H+ + Malonyl-[acyl-carrier protein] + Palmitoyl-ACP (n-C16:0ACP) → 3-Oxooctadecanoyl-[acyl-carrier protein] + Acyl carrier protein + CO2  (cytosol)
   Genes: WP_073148976.1 or WP_073148984.1

38. 3-oxoacyl-[acyl-carrier-protein] reductase (n-C18:0) (3OAR180), EC 1.1.1.100
   3-Oxooctadecanoyl-[acyl-carrier protein] + H+ + NADPH ⇌ (R)-3-Hydroxyoctadecanoyl-[acyl-carrier protein] + NADP+  (cytosol)
   Genes: WP_073146977.1 or WP_073148980.1

39. 3-hydroxyacyl-[acyl-carrier-protein] dehydratase (n-C18:0) (3HAD180), EC 4.2.1.61
   (R)-3-Hydroxyoctadecanoyl-[acyl-carrier protein] → H2O + Trans-octadec-2-enoyl-[acyl-carrier protein]  (cytosol)
   Genes: WP_073146933.1

40. Enoyl-[acyl-carrier-protein] reductase (NADH) (n-C18:0) (EAR180x), EC 1.3.1.9
   H+ + NADH + Trans-octadec-2-enoyl-[acyl-carrier protein] → NAD+ + Octadecanoyl-ACP (n-C18:0ACP)  (cytosol)

41. Acyl-[acyl-carrier-protein] synthetase  (n-C16:1) (AACPS4)
   Acyl carrier protein + ATP + Hexadecenoate (n-C16:1) → AMP + Cis-hexadec-9-enoyl-[acyl-carrier protein] (n-C16:1) + Diphosphate  (cytosol)

42. Acyl-[acyl-carrier-protein] synthetase  (n-C18:1) (AACPS5)
   Acyl carrier protein + ATP + Octadecenoate (n-C18:1) → AMP + Cis-octadec-11-enoyl-[acyl-carrier protein] (n-C18:1) + Diphosphate  (cytosol)

43. Acyl-[acyl-carrier-protein] synthetase  (n-C18:0) (AACPS6), EC 6.2.1.20
   Acyl carrier protein + ATP + Octadecanoate (n-C18:0) → AMP + Octadecanoyl-ACP (n-C18:0ACP) + Diphosphate  (cytosol)

44. 3-oxoacyl-[acyl-carrier-protein] synthase (n-C12:0) (3OAS120), EC 2.3.1.86
   Decanoyl-ACP (n-C10:0ACP) + H+ + Malonyl-[acyl-carrier protein] → 3-Oxododecanoyl-[acyl-carrier protein] + Acyl carrier protein + CO2  (cytosol)
   Genes: WP_073148976.1 or WP_073148984.1

45. 3-oxoacyl-[acyl-carrier-protein] reductase (n-C12:0) (3OAR120), EC 2.3.1.86
   3-Oxododecanoyl-[acyl-carrier protein] + H+ + NADPH ⇌ (R)-3-Hydroxydodecanoyl-[acyl-carrier protein] + NADP+  (cytosol)
   Genes: WP_073146977.1 or WP_073148980.1

46. 3-hydroxyacyl-[acyl-carrier-protein] dehydratase (n-C12:0) (3HAD120), EC 4.2.1.59
   (R)-3-Hydroxydodecanoyl-[acyl-carrier protein] → H2O + Trans-Dodec-2-enoyl-[acyl-carrier protein]  (cytosol)
   Genes: WP_073146933.1

47. Enoyl-[acyl-carrier-protein] reductase (NADH) (n-C12:0) (EAR120x), EC 2.3.1.-
   H+ + NADH + Trans-Dodec-2-enoyl-[acyl-carrier protein] → Dodecanoyl-ACP (n-C12:0ACP) + NAD+  (cytosol)

48. 3-oxoacyl-[acyl-carrier-protein] synthase (n-C14:0) (3OAS140), EC 2.3.1.86
   Dodecanoyl-ACP (n-C12:0ACP) + H+ + Malonyl-[acyl-carrier protein] → 3-Oxotetradecanoyl-[acyl-carrier protein] + Acyl carrier protein + CO2  (cytosol)
   Genes: WP_073148976.1 or WP_073148984.1

49. 3-oxoacyl-[acyl-carrier-protein] reductase (n-C14:0) (3OAR140), EC 2.3.1.86
   3-Oxotetradecanoyl-[acyl-carrier protein] + H+ + NADPH ⇌ (R)-3-Hydroxytetradecanoyl-[acyl-carrier protein] + NADP+  (cytosol)
   Genes: WP_073146977.1 or WP_073148980.1

50. 3-hydroxyacyl-[acyl-carrier-protein] dehydratase (n-C14:0) (3HAD140), EC 4.2.1.59
   (R)-3-Hydroxytetradecanoyl-[acyl-carrier protein] → H2O + Trans-Tetradec-2-enoyl-[acyl-carrier protein]  (cytosol)
   Genes: WP_073146933.1

51. Enoyl-[acyl-carrier-protein] reductase (NADH) (n-C14:0) (EAR140x), EC 2.3.1.-
   H+ + NADH + Trans-Tetradec-2-enoyl-[acyl-carrier protein] → Myristoyl-ACP (n-C14:0ACP) + NAD+  (cytosol)

52. D-alanine-D-alanine ligase (reversible) (ALAALAr), EC 6.3.2.4
   2 D-Alanine + ATP ⇌ ADP + D-Alanyl-D-alanine + H+ + Phosphate  (cytosol)
   Genes: WP_073146702.1 or WP_073148284.1

53. UDP-N-acetylmuramoyl-L-alanyl-D-glutamyl-meso-2,6-diaminopimeloyl-D-alanyl-D-alanine synthetase (UGMDDS), EC 6.3.2.10
   D-Alanyl-D-alanine + ATP + UDP-N-acetylmuramoyl-L-alanyl-D-gamma-glutamyl-meso-2,6-diaminopimelate → ADP + H+ + Phosphate + UDP-N-acetylmuramoyl-L-alanyl-D-glutamyl-meso-2,6-diaminopimeloyl-D-alanyl-D-alanine  (cytosol)
   Genes: WP_073152201.1

54. Phospho-N-acetylmuramoyl-pentapeptide-transferase (meso-2,6-diaminopimelate) (PAPPT3), EC 2.7.8.13
   Undecaprenyl phosphate + UDP-N-acetylmuramoyl-L-alanyl-D-glutamyl-meso-2,6-diaminopimeloyl-D-alanyl-D-alanine → Undecaprenyl-diphospho-N-acetylmuramoyl-L-alanyl-D-glutamyl-meso-2,6-diaminopimeloyl-D-alanyl-D-alanine + UMP  (cytosol)
   Genes: WP_073152198.1

55. UDP-N-acetylglucosamine-N-acetylmuramyl-(pentapeptide)pyrophosphoryl-undecaprenol N-acetylglucosamine transferase (UAGPT3), EC 2.4.1.227
   UDP-N-acetyl-D-glucosamine + Undecaprenyl-diphospho-N-acetylmuramoyl-L-alanyl-D-glutamyl-meso-2,6-diaminopimeloyl-D-alanyl-D-alanine → H+ + Undecaprenyl-diphospho-N-acetylmuramoyl-(N-acetylglucosamine)-L-ala-D-glu-meso-2,6-diaminopimeloyl-D-ala-D-ala + UDP  (cytosol)
   Genes: WP_073149347.1 or WP_073152340.1

56. PBP substrate translocator (UAAGMDt)
   Undecaprenyl-diphospho-N-acetylmuramoyl-(N-acetylglucosamine)-L-ala-D-glu-meso-2,6-diaminopimeloyl-D-ala-D-ala [cytosol] ⇌ Undecaprenyl-diphospho-N-acetylmuramoyl-(N-acetylglucosamine)-L-ala-D-glu-meso-2,6-diaminopimeloyl-D-ala-D-ala [extracellular space]
   Genes: WP_073152185.1

57. Murein polymerizing transglycosylase 2 (three linked units) (MPTG2ex)
   Two linked disacharide pentapeptide murein units (uncrosslinked, middle of chain) + Undecaprenyl-diphospho-N-acetylmuramoyl-(N-acetylglucosamine)-L-ala-D-glu-meso-2,6-diaminopimeloyl-D-ala-D-ala → H+ + Three linked disacharide pentapeptide murein units (uncrosslinked, middle of chain) + Undecaprenyl diphosphate  (extracellular space)
   Genes: WP_073150259.1

58. Murein crosslinking transpeptidase 1A:(A2pm->D-ala) (periplasm) (MCTP2Aex)
   Three linked disacharide pentapeptide murein units (uncrosslinked, middle of chain) → 2 D-Alanine + Three disacharide linked murein units (pentapeptide crosslinked tetrapeptide (A2pm->D-ala) tetrapeptide corsslinked tetrapeptide (A2pm->D-ala)) (middle of chain)  (extracellular space)
   Genes: WP_073147966.1 or WP_073150259.1

59. Murein D,D-carboxypeptidase (murein5px4px4p) (periplasm) (MDDCP2ex), EC 3.4.16.4
   H2O + Three disacharide linked murein units (pentapeptide crosslinked tetrapeptide (A2pm->D-ala) tetrapeptide corsslinked tetrapeptide (A2pm->D-ala)) (middle of chain) → D-Alanine + Three disacharide linked murein units (tetrapeptide crosslinked tetrapeptide (A2pm->D-ala) & tetrapeptide corsslinked tetrapeptide (A2pm->D-ala)) (middle of chain)  (extracellular space)
   Genes: WP_073146329.1

60. Undecaprenyl-diphosphatase (periplasm) (UDCPDPex)
   H2O + Undecaprenyl diphosphate → H+ + Phosphate + Undecaprenyl phosphate  (extracellular space)
   Genes: WP_073148106.1

61. Murein polymerizing transglycosylase (MPTGex)
   2 Undecaprenyl-diphospho-N-acetylmuramoyl-(N-acetylglucosamine)-L-ala-D-glu-meso-2,6-diaminopimeloyl-D-ala-D-ala → 2 H+ + Two linked disacharide pentapeptide murein units (uncrosslinked, middle of chain) + 2 Undecaprenyl diphosphate  (extracellular space)
   Genes: WP_073150259.1

62. Murein crosslinking transpeptidase 1A:(A2pm->D-ala) (periplasm) (MCTP1Aex)
   Two linked disacharide pentapeptide murein units (uncrosslinked, middle of chain) → D-Alanine + Two disacharide linked murein units, pentapeptide crosslinked tetrapeptide (A2pm->D-ala) (middle of chain)  (extracellular space)
   Genes: WP_073147966.1 or WP_073150259.1

63. Murein D,D-carboxypeptidase (murein5px4p) (periplasm) (MDDCP1ex), EC 3.4.16.4
   H2O + Two disacharide linked murein units, pentapeptide crosslinked tetrapeptide (A2pm->D-ala) (middle of chain) → D-Alanine + Two disacharide linked murein units, tetrapeptide corsslinked tetrapeptide (A2pm->D-ala) (middle of chain)  (extracellular space)
   Genes: WP_073146329.1

64. Murein crosslinking transpeptidase 1B:(A2pm->A2pm) (periplasm) (MCTP1Bex)
   Two linked disacharide pentapeptide murein units (uncrosslinked, middle of chain) → D-Alanyl-D-alanine + Two disacharide linked murein units, pentapeptide corsslinked tripeptide (A2pm->A2pm) (middle of chain)  (extracellular space)
   Genes: WP_073150259.1

65. Murein D,D-carboxypeptidase (murein5p5p) (periplasm) (MDDCP3ex), EC 3.4.16.4
   H2O + Two linked disacharide pentapeptide murein units (uncrosslinked, middle of chain) → D-Alanine + Two linked disacharide pentapeptide and tetrapeptide murein units (uncrosslinked, middle of chain)  (extracellular space)
   Genes: WP_073146329.1

66. Murein D,D-carboxypeptidase (murein5p4p) (periplasm) (MDDCP4ex), EC 3.4.16.4
   H2O + Two linked disacharide pentapeptide and tetrapeptide murein units (uncrosslinked, middle of chain) → D-Alanine + Two linked disacharide tetrapeptide murein units (uncrosslinked, middle of chain)  (extracellular space)
   Genes: WP_073146329.1

67. Ethanolamine ammonia-lyase (ETHAAL), EC 4.3.1.7
   Ethanolamine → Acetaldehyde + Ammonium  (cytosol)
   Genes: WP_073149886.1 and WP_073149888.1

68. Fatty-acid-CoA ligase (dodecanoate transport via vectoral Co-A coupling) (FACOAL120t2pp)
   ATP [cytosol] + CoA [cytosol] + Dodecanoate (n-C12:0) [periplasm] + H+ [periplasm] → AMP [cytosol] + Dodecanoyl-CoA (n-C12:0CoA) [cytosol] + H+ [cytosol] + Diphosphate [cytosol]
   Genes: WP_073147894.1

69. Fatty-acid-CoA ligase (tetradecanoate transport via vectoral Co-A coupling) (FACOAL140t2pp)
   ATP [cytosol] + CoA [cytosol] + H+ [periplasm] + Tetradecanoate (n-C14:0) [periplasm] → AMP [cytosol] + H+ [cytosol] + Diphosphate [cytosol] + Tetradecanoyl-CoA (n-C14:0CoA) [cytosol]
   Genes: WP_073147894.1

70. Fatty-acid-CoA thioesterase (tetradecanoate) (FACOAE140), EC 3.1.2.2
   H2O + Tetradecanoyl-CoA (n-C14:0CoA) → CoA + H+ + Tetradecanoate (n-C14:0)  (cytosol)

71. Fatty-acid-CoA ligase (tetradecenoate transport via vectoral Co-A coupling) (FACOAL141t2pp)
   ATP [cytosol] + CoA [cytosol] + H+ [periplasm] + Tetradecenoate (n-C14:1) [periplasm] → AMP [cytosol] + H+ [cytosol] + Diphosphate [cytosol] + Tetradecenoyl-CoA (n-C14:1CoA) [cytosol]
   Genes: WP_073147894.1

72. Fatty-acid-CoA ligase (hexadecanoate transport via vectoral Co-A coupling) (FACOAL160t2pp)
   ATP [cytosol] + CoA [cytosol] + H+ [periplasm] + Hexadecanoate (n-C16:0) [periplasm] → AMP [cytosol] + H+ [cytosol] + Palmitoyl-CoA (n-C16:0CoA) [cytosol] + Diphosphate [cytosol]
   Genes: WP_073147894.1

73. Fatty-acid-CoA ligase (hexadecenoate transport via vectoral Co-A coupling) (FACOAL161t2pp)
   ATP [cytosol] + CoA [cytosol] + H+ [periplasm] + Hexadecenoate (n-C16:1) [periplasm] → AMP [cytosol] + H+ [cytosol] + Hexadecenoyl-CoA (n-C16:1CoA) [cytosol] + Diphosphate [cytosol]
   Genes: WP_073147894.1

74. Fatty-acid-CoA thioesterase (hexadecenoate) (FACOAE161)
   H2O + Hexadecenoyl-CoA (n-C16:1CoA) → CoA + H+ + Hexadecenoate (n-C16:1)  (cytosol)

75. Fatty-acid-CoA ligase (octadecanoate transport via vectoral Co-A coupling) (FACOAL180t2pp)
   ATP [cytosol] + CoA [cytosol] + H+ [periplasm] + Octadecanoate (n-C18:0) [periplasm] → AMP [cytosol] + H+ [cytosol] + Diphosphate [cytosol] + Stearoyl-CoA (n-C18:0CoA) [cytosol]
   Genes: WP_073147894.1

76. Fatty-acid-CoA ligase (octadecenoate transport via vectoral Co-A coupling) (FACOAL181t2pp)
   ATP [cytosol] + CoA [cytosol] + H+ [periplasm] + Octadecenoate (n-C18:1) [periplasm] → AMP [cytosol] + H+ [cytosol] + Octadecenoyl-CoA (n-C18:1CoA) [cytosol] + Diphosphate [cytosol]
   Genes: WP_073147894.1

77. Fatty-acid-CoA thioesterase (octadecenoate) (FACOAE181)
   H2O + Octadecenoyl-CoA (n-C18:1CoA) → CoA + H+ + Octadecenoate (n-C18:1)  (cytosol)

78. Fatty-acid-CoA ligase (hexanoate transport via vectoral Co-A coupling) (FACOAL60t2pp)
   ATP [cytosol] + CoA [cytosol] + H+ [periplasm] + Hexanoate (n-C6:0) [periplasm] → AMP [cytosol] + H+ [cytosol] + Hexanoyl-CoA (n-C6:0CoA) [cytosol] + Diphosphate [cytosol]
   Genes: WP_073147894.1

79. Fatty-acid-CoA ligase (octanoate transport via vectoral Co-A coupling) (FACOAL80t2pp)
   ATP [cytosol] + CoA [cytosol] + H+ [periplasm] + Octanoate (n-C8:0) [periplasm] → AMP [cytosol] + H+ [cytosol] + Octanoyl-CoA (n-C8:0CoA) [cytosol] + Diphosphate [cytosol]
   Genes: WP_073147894.1

80. Glucosamine-1-phosphate N-acetyltransferase (G1PACT), EC 2.3.1.157
   Acetyl-CoA + D-Glucosamine 1-phosphate → N-Acetyl-D-glucosamine 1-phosphate + CoA + H+  (cytosol)
   Genes: WP_073150886.1

81. UDP-N-acetylglucosamine diphosphorylase (UAGDP), EC 2.7.7.23
   N-Acetyl-D-glucosamine 1-phosphate + H+ + UTP → Diphosphate + UDP-N-acetyl-D-glucosamine  (cytosol)
   Genes: WP_073150886.1

82. UDP-N-acetylglucosamine 1-carboxyvinyltransferase (UAGCVT), EC 2.5.1.7
   Phosphoenolpyruvate + UDP-N-acetyl-D-glucosamine → Phosphate + UDP-N-acetyl-3-O-(1-carboxyvinyl)-D-glucosamine  (cytosol)
   Genes: WP_073146927.1

83. UDP-N-acetylenolpyruvoylglucosamine reductase (UAPGR), EC 1.3.1.98
   H+ + NADPH + UDP-N-acetyl-3-O-(1-carboxyvinyl)-D-glucosamine → NADP+ + UDP-N-acetylmuramate  (cytosol)
   Genes: WP_073146871.1

84. UDP-N-acetylmuramoyl-L-alanine synthetase (UAMAS), EC 6.3.2.8
   L-Alanine + ATP + UDP-N-acetylmuramate → ADP + H+ + Phosphate + UDP-N-acetylmuramoyl-L-alanine  (cytosol)
   Genes: WP_073150881.1

85. UDP-N-acetylmuramoyl-L-alanyl-D-glutamate synthetase (UAMAGS), EC 6.3.2.9
   ATP + D-Glutamate + UDP-N-acetylmuramoyl-L-alanine → ADP + H+ + Phosphate + UDP-N-acetylmuramoyl-L-alanyl-D-glutamate  (cytosol)
   Genes: WP_073152196.1

86. UDP-N-acetylmuramoyl-L-alanyl-D-glutamyl-meso-2,6-diaminopimelate synthetase (UAAGDS), EC 6.3.2.13
   Meso-2,6-Diaminoheptanedioate + ATP + UDP-N-acetylmuramoyl-L-alanyl-D-glutamate → ADP + H+ + Phosphate + UDP-N-acetylmuramoyl-L-alanyl-D-gamma-glutamyl-meso-2,6-diaminopimelate  (cytosol)
   Genes: WP_073152203.1

87. UTP-glucose-1-phosphate uridylyltransferase (irreversible) (GALUi), EC 2.7.7.9
   D-Glucose 1-phosphate + H+ + UTP → Diphosphate + UDPglucose  (cytosol)
   Genes: WP_073152343.1

88. UDPglucose 6-dehydrogenase (UDPGD), EC 1.1.1.22
   H2O + 2 NAD+ + UDPglucose → 3 H+ + 2 NADH + UDP-D-glucuronate  (cytosol)
   Genes: WP_073146467.1

89. Glutamine-fructose-6-phosphate transaminase (GF6PTA), EC 2.6.1.16
   D-Fructose 6-phosphate + L-Glutamine → D-Glucosamine 6-phosphate + L-Glutamate  (cytosol)
   Genes: WP_073152909.1

90. Phosphoglucosamine mutase (PGAMT), EC 5.4.2.10
   D-Glucosamine 1-phosphate ⇌ D-Glucosamine 6-phosphate  (cytosol)
   Genes: WP_073152906.1

91. Glutamate racemase (GLUR), EC 5.1.1.3
   D-Glutamate ⇌ L-Glutamate  (cytosol)
   Genes: WP_073152157.1

92. Murein D,D-carboxypeptidase (murein5p3p) (periplasm) (MDDCP5ex), EC 3.4.16.4
   H2O + Two linked disacharide pentapeptide and tripeptide murein units (uncrosslinked, middle of chain) → D-Alanine + Two linked disacharide tetrapeptide and tripeptide murein units (uncrosslinked, middle of chain)  (extracellular space)
   Genes: WP_073146329.1

93. Undecaprenyl-diphosphatase (UDCPDP)
   H2O + Undecaprenyl diphosphate → H+ + Phosphate + Undecaprenyl phosphate  (cytosol)
   Genes: WP_073148106.1

94. GDP-mannose phyrophosphatase (GDPMNP), EC 3.6.1.21
   GDP-D-mannose + H2O → GMP + 2 H+ + D-Mannose 1-phosphate  (cytosol)

95. Mannose-1-phosphate guanylyltransferase (GDP) (MAN1PT2), EC 2.7.7.22
   GDP + H+ + D-Mannose 1-phosphate → GDP-D-mannose + Phosphate  (cytosol)
   Genes: WP_073146447.1 or WP_073147066.1